Organism: Leptospira saintgironsiae. Proteins placed by automatic annotation (unreviewed entries).

Member: D-alanine--D-alanine ligase (EC 6.3.2.4). Genes: ddl (CH362_09010, A0A2M9YD29)
  2 D-alanine + ATP = D-alanyl-D-alanine + ADP + phosphate + H(+) [RHEA:11224]
Member: UDP-N-acetylmuramate dehydrogenase (EC 1.3.1.98). Genes: murB (CH362_00185, A0A2M9YFE6)
  UDP-N-acetyl-alpha-D-muramate + NADP(+) = UDP-N-acetyl-3-O-(1-carboxyvinyl)-alpha-D-glucosamine + NADPH + H(+) [RHEA:12248]
Member: glutamate racemase (EC 5.1.1.3). Genes: murI (CH362_11895, A0A2M9YC49)
  L-glutamate = D-glutamate [RHEA:12813]
Member: UDP-N-acetylmuramoyl-L-alanine--D-glutamate ligase (EC 6.3.2.9). Genes: murD (CH362_11395, A0A2M9YBW1)
  UDP-N-acetyl-alpha-D-muramoyl-L-alanine + D-glutamate + ATP = UDP-N-acetyl-alpha-D-muramoyl-L-alanyl-D-glutamate + ADP + phosphate + H(+) [RHEA:16429]
Member: UDP-N-acetylglucosamine 1-carboxyvinyltransferase (EC 2.5.1.7). Genes: murA (CH362_00700, A0A2M9YFJ1)
  phosphoenolpyruvate + UDP-N-acetyl-alpha-D-glucosamine = UDP-N-acetyl-3-O-(1-carboxyvinyl)-alpha-D-glucosamine + phosphate [RHEA:18681]
Member: UDP-N-acetylmuramate--L-alanine ligase (EC 6.3.2.8). Genes: murC (CH362_14510, A0A2M9YA09)
  UDP-N-acetyl-alpha-D-muramate + L-alanine + ATP = UDP-N-acetyl-alpha-D-muramoyl-L-alanine + ADP + phosphate + H(+) [RHEA:23372]
Member: UDP-N-acetylmuramoyl-L-alanyl-D-glutamate--2,6-diaminopimelate ligase (EC 6.3.2.13). Genes: murE (CH362_14490, A0A2M9YA27)
  UDP-N-acetyl-alpha-D-muramoyl-L-alanyl-D-glutamate + meso-2,6-diaminopimelate + ATP = UDP-N-acetyl-alpha-D-muramoyl-L-alanyl-gamma-D-glutamyl-meso-2,6-diaminopimelate + ADP + phosphate + H(+) [RHEA:23676]
Member: UDP-N-acetylmuramoyl-tripeptide--D-alanyl-D-alanine ligase (EC 6.3.2.10). Genes: murF (CH362_14545, A0A2M9YA36)
  D-alanyl-D-alanine + UDP-N-acetyl-alpha-D-muramoyl-L-alanyl-gamma-D-glutamyl-meso-2,6-diaminopimelate + ATP = UDP-N-acetyl-alpha-D-muramoyl-L-alanyl-gamma-D-glutamyl-meso-2,6-diaminopimeloyl-D-alanyl-D-alanine + ADP + phosphate + H(+) [RHEA:28374]
Member: phospho-N-acetylmuramoyl-pentapeptide-transferase (EC 2.7.8.13). Genes: mraY (CH362_14495, A0A2M9YA24)
  UDP-N-acetyl-alpha-D-muramoyl-L-alanyl-gamma-D-glutamyl-meso-2,6-diaminopimeloyl-D-alanyl-D-alanine + di-trans,octa-cis-undecaprenyl phosphate = di-trans,octa-cis-undecaprenyl diphospho-N-acetyl-alpha-D-muramoyl-L-alanyl-D-glutamyl-meso-2,6-diaminopimeloyl-D-alanyl-D-alanine + UMP [RHEA:28386]
Member: undecaprenyldiphospho-muramoylpentapeptide beta-N-acetylglucosaminyltransferase (EC 2.4.1.227). Genes: murG (CH362_14505, A0A2M9Y9Z5)
  di-trans,octa-cis-undecaprenyl diphospho-N-acetyl-alpha-D-muramoyl-L-alanyl-D-glutamyl-meso-2,6-diaminopimeloyl-D-alanyl-D-alanine + UDP-N-acetyl-alpha-D-glucosamine = di-trans,octa-cis-undecaprenyl diphospho-[N-acetyl-alpha-D-glucosaminyl-(1->4)]-N-acetyl-alpha-D-muramoyl-L-alanyl-D-glutamyl-meso-2,6-diaminopimeloyl-D-alanyl-D-alanine + UDP + H(+) [RHEA:31227]
Other members. Genes: mviN (CH362_06410, A0A2M9YEK6)

Pathway: peptidoglycan biosynthesis (cell wall biogenesis) in Leptospira saintgironsiae.
